Galactose metabolism in Flavobacterium caeni CGMCC 1 7031
Subsystem of EMBL GEMs Flavobacterium caeni CGMCC 1 7031, a genome-scale metabolic model of Flavobacterium caeni CGMCC 1 7031. It holds 3 reactions and 2 genes.
The model file names no subsystems; reactions are grouped by the subsystem or pathway that their identifiers have in BiGG, VMH, KEGG or MetaCyc, so a group may be only a fragment of its pathway.

- Alpha-D-Galactose 1-phosphate + H+ + UTP <-> Diphosphate + UDPgalactose in the cytosol. Galactose 1 phosphate uridylyltransferase (EC 2.7.7.64), encoded by WP_091141148.1.
- H2O + Tryptophanyl-beta-D-glucuronide -> D-Glucuronate + H+ + L-Tryptophan in the cytosol. Beta-glucuronidase (tryptophanyl), encoded by WP_091145932.1.
- L-Tryptophan + UDP-D-glucuronate <-> UDP + Tryptophanyl-beta-D-glucuronide in the cytosol. Glucuronosyltransferase (tryptophanyl), no gene assigned.